EPN1
Organism: Homo sapiens

Predicted complexes listed under this subunit:
UROD, EPN1 [hu.MAP]
TNRC6B, EPN1 [hu.MAP3]
EPN2, EPN3, EPN1 [hu.MAP2]
TYMS, NDRG2, EPN1 [hu.MAP2]
PHGDH, EPN2, EPN3, EPN1 [hu.MAP2]
TYMS, CCDC25, NDRG2, EPN1 [hu.MAP2]
EPN2, CRTC2, CRTC3, EPN3, EPN1, NUMBL [hu.MAP3]
PHGDH, EPN2, CRTC2, CRTC3, EPN3, EPN1, NUMBL [hu.MAP3]
PHGDH, EPN2, CRTC2, CRTC3, PKP2, EPN3, EPN1, NUMBL [hu.MAP3]
PHGDH, EPN2, CRTC2, CRTC3, EPN3, TNRC6B, EPN1, NUMBL [hu.MAP3]
WWP2, USP2, SCNN1A, SCNN1B, SCNN1G, EPN1, AP1M2 [CFinder, Compleat]